# Biotin metabolism - Microbacterium binotii
KEGG pathway mbin00780
Organism: Microbacterium binotii (Prokaryotes > Bacteria > Actinomycetota > Microbacterium)
Derived from the reference map by orthology, which does not show that the pathway is active here.
Only part of this genome's gene assignments is listed here.
Class: Metabolism > Metabolism of cofactors and vitamins

## Reactions
  Malonyl-[acp] methyl ester => 3-Ketoglutaryl-[acp] methyl ester. Malonyl-[acp] methyl ester + Malonyl-[acyl-carrier protein] <=> 3-Ketoglutaryl-[acp] methyl ester + CO2 + Acyl-carrier protein (R10115, EC 2.3.1.179). Catalysed by 3-oxoacyl-[acyl-carrier-protein] synthase II: LXM64_09280.
  3-Ketoglutaryl-[acp] methyl ester => 3-Hydroxyglutaryl-[acp] methyl ester. 3-Ketoglutaryl-[acp] methyl ester + NADPH + H+ <=> 3-Hydroxyglutaryl-[acp] methyl ester + NADP+ (R10116, EC 1.1.1.100). Catalysed by 3-oxoacyl-[acyl-carrier protein] reductase: LXM64_05715, LXM64_08260.
  Glutaryl-[acp] methyl ester => 3-Ketopimeloyl-[acp] methyl ester. Glutaryl-[acp] methyl ester + Malonyl-[acyl-carrier protein] <=> 3-Ketopimeloyl-[acp] methyl ester + CO2 + Acyl-carrier protein (R10119, EC 2.3.1.179). Catalysed by 3-oxoacyl-[acyl-carrier-protein] synthase II: LXM64_09280.
  3-Ketopimeloyl-[acp] methyl ester => 3-Hydroxypimeloyl-[acp] methyl ester. 3-Ketopimeloyl-[acp] methyl ester + NADPH + H+ <=> 3-Hydroxypimeloyl-[acp] methyl ester + NADP+ (R10120, EC 1.1.1.100). Catalysed by 3-oxoacyl-[acyl-carrier protein] reductase: LXM64_05715, LXM64_08260.
  Biotin => Biotinyl-5'-AMP. ATP + Biotin <=> Diphosphate + Biotinyl-5'-AMP (R01074, EC 6.3.4.15). Catalysed by BirA family transcriptional regulator, biotin operon repressor / biotin---[acetyl-CoA-carboxylase] ligase: LXM64_12130.
  Biotinyl-5'-AMP => Holo-[carboxylase]. Biotinyl-5'-AMP + Apo-[carboxylase] <=> AMP + Holo-[carboxylase] (R05145, EC 6.3.4.15). Catalysed by BirA family transcriptional regulator, biotin operon repressor / biotin---[acetyl-CoA-carboxylase] ligase: LXM64_12130.
